# Glycine, serine and threonine metabolism - Mycobacterium branderi
KEGG pathway mbrd00260
Organism: Mycobacterium branderi (Prokaryotes > Bacteria > Actinomycetota > Mycobacterium)
Genes are placed on KEGG's reference pathway by orthology. The organism may not use every step.
Class: Metabolism > Amino acid metabolism

Threonine biosynthesis, aspartate => homoserine => threonine (module M00018, complete in this genome):
(1) L-Aspartate => 4-Phospho-L-aspartate. ATP + L-Aspartate <=> ADP + 4-Phospho-L-aspartate (R00480, EC 2.7.2.4). Catalysed by aspartate kinase: ask (MBRA_18210).
(2) 4-Phospho-L-aspartate => L-Aspartate 4-semialdehyde. L-Aspartate 4-semialdehyde + Orthophosphate + NADP+ <=> 4-Phospho-L-aspartate + NADPH + H+ (R02291, EC 1.2.1.11). Catalysed by aspartate-semialdehyde dehydrogenase: asd (MBRA_18220).
(3) L-Aspartate 4-semialdehyde <=> L-Homoserine. L-Homoserine + NAD+ <=> L-Aspartate 4-semialdehyde + NADH + H+ (R01773, EC 1.1.1.3). Catalysed by homoserine dehydrogenase: hom (MBRA_30790). Alternatively: L-Homoserine + NADP+ <=> L-Aspartate 4-semialdehyde + NADPH + H+ (R01775, EC 1.1.1.3). Catalysed by homoserine dehydrogenase: hom.
(4) L-Homoserine => O-Phospho-L-homoserine. ATP + L-Homoserine <=> ADP + O-Phospho-L-homoserine (R01771, EC 2.7.1.39). Catalysed by homoserine kinase: thrB (MBRA_30810).
(5) O-Phospho-L-homoserine => L-Threonine. O-Phospho-L-homoserine + H2O <=> L-Threonine + Orthophosphate (R01466, EC 4.2.3.1). Catalysed by threonine synthase: thrC (MBRA_30800).

Serine biosynthesis, glycerate-3P => serine (module M00020, complete in this genome):
(1) 3-Phospho-D-glycerate <=> 3-Phosphonooxypyruvate. 3-Phospho-D-glycerate + NAD+ <=> 3-Phosphonooxypyruvate + NADH + H+ (R01513, EC 1.1.1.95). Catalysed by D-3-phosphoglycerate dehydrogenase / 2-oxoglutarate reductase: serA (MBRA_48480), serA2 (MBRA_06010).
(2) 3-Phosphonooxypyruvate <=> O-Phospho-L-serine. O-Phospho-L-serine + 2-Oxoglutarate <=> 3-Phosphonooxypyruvate + L-Glutamate (R04173, EC 2.6.1.52). Catalysed by phosphoserine aminotransferase: serC (MBRA_24530).
(3) O-Phospho-L-serine => L-Serine. O-Phospho-L-serine + H2O <=> L-Serine + Orthophosphate (R00582, EC 3.1.3.3). Catalysed by phosphoserine phosphatase: serB (MBRA_49060).

Glycine cleavage system (module M00621, complete in this genome):
(1) Glycine + Lipoylprotein <=> [Protein]-S8-aminomethyldihydrolipoyllysine + CO2 (R03425, EC 1.4.4.2). Catalysed by glycine cleavage system P protein (glycine dehydrogenase): gcvP (MBRA_39490).
(2) [Protein]-S8-aminomethyldihydrolipoyllysine + Tetrahydrofolate <=> Dihydrolipoylprotein + 5,10-Methylenetetrahydrofolate + Ammonia (R04125, EC 2.1.2.10). Catalysed by glycine cleavage system T protein (aminomethyltransferase): gcvT (MBRA_36100).
(3) Dihydrolipoylprotein => Lipoylprotein. Dihydrolipoylprotein + NAD+ <=> Lipoylprotein + NADH + H+ (R03815, EC 1.8.1.4). Catalysed by dihydrolipoyl dehydrogenase: lpdC (MBRA_09420).
(4) From the substrate of step 2: Glycine + Tetrahydrofolate => Ammonia + 5,10-Methylenetetrahydrofolate. Glycine + Tetrahydrofolate + NAD+ <=> 5,10-Methylenetetrahydrofolate + Ammonia + CO2 + NADH + H+ (R01221, EC 1.4.1.27). Catalysed by glycine cleavage system P protein (glycine dehydrogenase): gcvP; dihydrolipoyl dehydrogenase: lpdC; glycine cleavage system T protein (aminomethyltransferase): gcvT; glycine cleavage system H protein: gcvH (MBRA_39540).

Further reactions:
- Glycine <=> L-Serine. 5,10-Methylenetetrahydrofolate + Glycine + H2O <=> Tetrahydrofolate + L-Serine (R00945, EC 2.1.2.1). Catalysed by glycine hydroxymethyltransferase: glyA (MBRA_27220).
- L-Serine => Pyruvate. L-Serine <=> Pyruvate + Ammonia (R00220, EC 4.3.1.19). Catalysed by threonine dehydratase: ilvA (MBRA_41750).
- L-Serine + L-Homocysteine => L-Cystathionine. L-Serine + L-Homocysteine <=> L-Cystathionine + H2O (R01290, EC 4.2.1.22). Catalysed by cystathionine beta-synthase: MBRA_27050.
- Betaine aldehyde => Betaine. Betaine aldehyde + NAD+ + H2O <=> Betaine + NADH + 2 H+ (R02565, EC 1.2.1.8). Catalysed by betaine-aldehyde dehydrogenase: MBRA_56590.
- Betaine aldehyde => Betaine. Betaine aldehyde + NADP+ + H2O <=> Betaine + NADPH + 2 H+ (R02566, EC 1.2.1.8). Catalysed by betaine-aldehyde dehydrogenase: MBRA_56590.
- L-Threonine <=> Glycine. L-Threonine <=> Glycine + Acetaldehyde (R00751, EC 4.1.2.48). Catalysed by threonine aldolase: ltaE (MBRA_13560).
- Aminoacetone => Methylglyoxal. Aminoacetone + H2O + Oxygen <=> Methylglyoxal + Ammonia + Hydrogen peroxide (R02529, EC 1.4.3.4). Catalysed by monoamine oxidase: aofH_1 (MBRA_02030), aofH_2 (MBRA_08350).
- Glycine <=> L-Allothreonine. L-Allothreonine <=> Glycine + Acetaldehyde (R06171, EC 4.1.2.48). Catalysed by threonine aldolase: ltaE.
- L-Threonine => 2-Oxobutanoate. L-Threonine <=> 2-Oxobutanoate + Ammonia (R00996, EC 4.3.1.19). Catalysed by threonine dehydratase: ilvA.
- L-Serine => L-Cysteine. L-Serine + Hydrogen sulfide <=> L-Cysteine + H2O (R00891, EC 4.2.1.22). Catalysed by cystathionine beta-synthase: MBRA_27050.
- L-Serine => Phosphatidylserine. CDP-diacylglycerol + L-Serine <=> CMP + Phosphatidylserine (R01800, EC 2.7.8.8). Catalysed by CDP-diacylglycerol---serine O-phosphatidyltransferase: pssA (MBRA_10010).
- L-Serine => L-Tryptophan. L-Serine + Indoleglycerol phosphate <=> L-Tryptophan + D-Glyceraldehyde 3-phosphate + H2O (R02722, EC 4.2.1.20). Catalysed by tryptophan synthase alpha chain: trpA (MBRA_41320); tryptophan synthase beta chain: trpB (MBRA_41330).
- D-Glycerate => 2-Phospho-D-glycerate. D-Glycerate + ATP <=> 2-Phospho-D-glycerate + ADP (R08572, EC 2.7.1.165). Catalysed by glycerate 2-kinase: MBRA_36160.
- 2-Phospho-D-glycerate <=> 3-Phospho-D-glycerate (R01518, EC 5.4.2.11). Catalysed by 2,3-bisphosphoglycerate-dependent phosphoglycerate mutase: gpmA (MBRA_09130).

Modules complete in this genome:
- Serine biosynthesis, glycerate-3P => serine (M00020)
- Threonine biosynthesis, aspartate => homoserine => threonine (M00018)
- Glycine cleavage system (M00621)
